Pathway: Exopolysaccharide biosynthesis - Streptococcus thermophilus MN-ZLW-002
KEGG pathway stw00543
Organism: Streptococcus thermophilus MN-ZLW-002 (Prokaryotes > Bacteria > Bacilli > Streptococcus)
Genes are placed on KEGG's reference pathway by orthology. The organism may not use every step.
Class: Metabolism > Glycan biosynthesis and metabolism

Extracellular polysaccharides or exopolysaccharides (EPS) are diverse macromolecules synthesized by microorganisms and secreted into the surrounding environment. Major parts of biofilms for bacterial communities are formed by exopolysaccharides, such as colonic acid, alginate, Psl polysaccharide, poly-N-acetyl-glucosamine and vibrio polysaccharide. Other examples of EPSs include amylovoran and stewartan in plant-pathogenic bacteria, as well as industrially used xanthan.

Genes:
Y1U_C0076: serine acetyltransferase [K00640; EC 2.3.1.30]
Y1U_C0152: Glycosyl transferase, group 4 family protein [K02851; EC 2.7.8.33, 2.7.8.35]
Y1U_C1014: serine acetyltransferase (SAT) [K00640; EC 2.3.1.30]
